Pathway: Purine metabolism - Schlesneria sphaerica
KEGG pathway sspe00230
Organism: Schlesneria sphaerica (Prokaryotes > Bacteria > Planctomycetota > Schlesneria)
Derived from the reference map by orthology, which does not show that the pathway is active here.
Only part of this genome's gene assignments is listed here.
Class: Metabolism > Nucleotide metabolism

[De novo purine biosynthesis, PRPP + glutamine => IMP (module M00048, complete in this genome)]
Step 1: 5-Phospho-alpha-D-ribose 1-diphosphate + L-Glutamine => 5-Phosphoribosylamine. Reaction R01072.
Step 2: 5-Phosphoribosylamine => 5'-Phosphoribosylglycinamide. ATP + 5-Phosphoribosylamine + Glycine <=> ADP + Orthophosphate + 5'-Phosphoribosylglycinamide (R04144, EC 6.3.4.13). Catalysed by phosphoribosylamine---glycine ligase: purD (ACGY09_05035).
Step 3: 5'-Phosphoribosylglycinamide => 5'-Phosphoribosyl-N-formylglycinamide. 10-Formyltetrahydrofolate + 5'-Phosphoribosylglycinamide <=> Tetrahydrofolate + 5'-Phosphoribosyl-N-formylglycinamide (R04325, EC 2.1.2.2). Catalysed by phosphoribosylglycinamide formyltransferase 1: purN (ACGY09_16895).
Step 4: 5'-Phosphoribosyl-N-formylglycinamide => 2-(Formamido)-N1-(5'-phosphoribosyl)acetamidine. Reaction R04463.
Step 5: 2-(Formamido)-N1-(5'-phosphoribosyl)acetamidine => Aminoimidazole ribotide. ATP + 2-(Formamido)-N1-(5'-phosphoribosyl)acetamidine <=> ADP + Orthophosphate + Aminoimidazole ribotide (R04208, EC 6.3.3.1). Catalysed by phosphoribosylformylglycinamidine cyclo-ligase: purM (ACGY09_22215).
Step 6: Aminoimidazole ribotide => 5-Carboxyamino-1-(5-phospho-D-ribosyl)imidazole. Reaction R07404.
Step 7: 5-Carboxyamino-1-(5-phospho-D-ribosyl)imidazole <=> 1-(5-Phospho-D-ribosyl)-5-amino-4-imidazolecarboxylate. Reaction R07405.
Step 8: 1-(5-Phospho-D-ribosyl)-5-amino-4-imidazolecarboxylate <=> 1-(5'-Phosphoribosyl)-5-amino-4-(N-succinocarboxamide)-imidazole. Reaction R04591.
Step 9: 1-(5'-Phosphoribosyl)-5-amino-4-(N-succinocarboxamide)-imidazole <=> 1-(5'-Phosphoribosyl)-5-amino-4-imidazolecarboxamide. 1-(5'-Phosphoribosyl)-5-amino-4-(N-succinocarboxamide)-imidazole <=> Fumarate + 1-(5'-Phosphoribosyl)-5-amino-4-imidazolecarboxamide (R04559, EC 4.3.2.2). Catalysed by adenylosuccinate lyase: purB (ACGY09_24235).
Step 10: 1-(5'-Phosphoribosyl)-5-amino-4-imidazolecarboxamide => 1-(5'-Phosphoribosyl)-5-formamido-4-imidazolecarboxamide. 10-Formyltetrahydrofolate + 1-(5'-Phosphoribosyl)-5-amino-4-imidazolecarboxamide <=> Tetrahydrofolate + 1-(5'-Phosphoribosyl)-5-formamido-4-imidazolecarboxamide (R04560, EC 2.1.2.3). Catalysed by phosphoribosylaminoimidazolecarboxamide formyltransferase / IMP cyclohydrolase: purH (ACGY09_19125).
Step 11: 1-(5'-Phosphoribosyl)-5-formamido-4-imidazolecarboxamide <=> IMP. IMP + H2O <=> 1-(5'-Phosphoribosyl)-5-formamido-4-imidazolecarboxamide (R01127, EC 3.5.4.10). Catalysed by phosphoribosylaminoimidazolecarboxamide formyltransferase / IMP cyclohydrolase: purH.

[Adenine ribonucleotide biosynthesis, IMP => ADP,ATP (module M00049, complete in this genome)]
Step 1: IMP => N6-(1,2-Dicarboxyethyl)-AMP. Reaction R01135.
Step 2: N6-(1,2-Dicarboxyethyl)-AMP => AMP. N6-(1,2-Dicarboxyethyl)-AMP <=> Fumarate + AMP (R01083, EC 4.3.2.2). Catalysed by adenylosuccinate lyase: purB.
Step 3: AMP <=> ADP. ATP + AMP <=> 2 ADP (R00127, EC 2.7.4.3). Catalysed by adenylate kinase: ACGY09_09630.
Step 4: ADP <=> ATP. ATP + NDP <=> ADP + Nucleoside triphosphate (R00331, EC 2.7.4.6). Catalysed by nucleoside-diphosphate kinase: ndk (ACGY09_06900).

[Guanine ribonucleotide biosynthesis, IMP => GDP,GTP (module M00050, partly present)]
Step 1: IMP => Xanthosine 5'-phosphate. Reaction R01130.
Step 2: Xanthosine 5'-phosphate => GMP. ATP + Xanthosine 5'-phosphate + Ammonia <=> AMP + Diphosphate + GMP (R01230, EC 6.3.5.2). Catalysed by GMP synthase (glutamine-hydrolysing): guaA (ACGY09_21475). Alternatively: ATP + Xanthosine 5'-phosphate + L-Glutamine + H2O <=> AMP + Diphosphate + GMP + L-Glutamate (R01231, EC 6.3.5.2). Catalysed by GMP synthase (glutamine-hydrolysing): guaA.
Step 3: GMP <=> GDP. ATP + GMP <=> ADP + GDP (R00332, EC 2.7.4.8). Catalysed by guanylate kinase: gmk (ACGY09_12410).
Step 4: GDP <=> GTP. ATP + GDP <=> ADP + GTP (R00330, EC 2.7.4.6). Catalysed by nucleoside-diphosphate kinase: ndk.

[Further reactions]
IMP => Inosine. IMP + H2O <=> Inosine + Orthophosphate (R01126, EC 3.1.3.5). Catalysed by 5'/3'-nucleotidase: surE (ACGY09_00640).
AMP => Adenosine. AMP + H2O <=> Adenosine + Orthophosphate (R00183, EC 3.1.3.5). Catalysed by 5'/3'-nucleotidase: surE.
GMP => Guanosine. GMP + H2O <=> Guanosine + Orthophosphate (R01227, EC 3.1.3.5). Catalysed by 5'/3'-nucleotidase: surE.
1-(5'-Phosphoribosyl)-5-amino-4-imidazolecarboxamide <=> 5-Amino-4-imidazolecarboxyamide. 1-(5'-Phosphoribosyl)-5-amino-4-imidazolecarboxamide + Diphosphate <=> 5-Amino-4-imidazolecarboxyamide + 5-Phospho-alpha-D-ribose 1-diphosphate (R04378, EC 2.4.2.7). Catalysed by adenine phosphoribosyltransferase: ACGY09_17455.
Hypoxanthine => IMP. IMP + Diphosphate <=> Hypoxanthine + 5-Phospho-alpha-D-ribose 1-diphosphate (R01132, EC 2.4.2.8). Catalysed by hypoxanthine phosphoribosyltransferase: hpt (ACGY09_18305).
dAMP <=> dADP. ATP + dAMP <=> ADP + dADP (R01547, EC 2.7.4.3). Catalysed by adenylate kinase: ACGY09_09630.
dADP <=> dATP. ATP + dADP <=> ADP + dATP (R01137, EC 2.7.4.6). Catalysed by nucleoside-diphosphate kinase: ndk.
dAMP <=> Deoxyadenosine. dAMP + H2O <=> Deoxyadenosine + Orthophosphate (R02088, EC 3.1.3.5). Catalysed by 5'/3'-nucleotidase: surE.
AMP <=> Adenine. AMP + Diphosphate <=> Adenine + 5-Phospho-alpha-D-ribose 1-diphosphate (R00190, EC 2.4.2.7). Catalysed by adenine phosphoribosyltransferase: ACGY09_17455.
Xanthine => Xanthosine 5'-phosphate. Xanthosine 5'-phosphate + Diphosphate <=> Xanthine + 5-Phospho-alpha-D-ribose 1-diphosphate (R02142, EC 2.4.2.8). Catalysed by hypoxanthine phosphoribosyltransferase: hpt.
Xanthosine 5'-phosphate => Xanthosine. Xanthosine 5'-phosphate + H2O <=> Xanthosine + Orthophosphate (R02719, EC 3.1.3.5). Catalysed by 5'/3'-nucleotidase: surE.
Urea => HCO3- + Ammonia. Urea + 2 H2O <=> HCO3- + 2 Ammonia (R13420, EC 3.5.1.5). Catalysed by urease subunit alpha: ureC (ACGY09_12160); urease subunit beta: ureB (ACGY09_12155).
P1,P4-Bis(5'-adenosyl)tetraphosphate => ATP. P1,P4-Bis(5'-adenosyl)tetraphosphate + H2O <=> ATP + AMP (R00184, EC 3.6.1.17). Catalysed by bis(5'-nucleosidyl)-tetraphosphatase: ACGY09_05245.
ATP => AMP. ATP + H2O <=> AMP + Diphosphate (R00087, EC 3.6.1.9). Catalysed by nucleoside triphosphate diphosphatase: mazG (ACGY09_05645).
ATP => 3',5'-Cyclic AMP. ATP <=> 3',5'-Cyclic AMP + Diphosphate (R00089, EC 4.6.1.1). Catalysed by adenylate cyclase, class 2: cyaB (ACGY09_10570).
Guanine => GMP. GMP + Diphosphate <=> Guanine + 5-Phospho-alpha-D-ribose 1-diphosphate (R01229, EC 2.4.2.8). Catalysed by hypoxanthine phosphoribosyltransferase: hpt.
dGDP <=> dGTP. ATP + dGDP <=> ADP + dGTP (R01857, EC 2.7.4.6). Catalysed by nucleoside-diphosphate kinase: ndk.
dGTP => dGMP. dGTP + H2O <=> dGMP + Diphosphate (R01855, EC 3.6.1.-). Catalysed by XTP/dITP diphosphohydrolase: rdgB (ACGY09_21055).
dGMP <=> Deoxyguanosine. dGMP + H2O <=> Deoxyguanosine + Orthophosphate (R01968, EC 3.1.3.5). Catalysed by 5'/3'-nucleotidase: surE.
dGMP <=> dGDP. ATP + dGMP <=> ADP + dGDP (R02090, EC 2.7.4.8). Catalysed by guanylate kinase: gmk.
N6-Succino-2-amino-2'-deoxyadenylate => dZMP. N6-Succino-2-amino-2'-deoxyadenylate <=> dZMP + Fumarate (R12851, EC 4.3.2.2). Catalysed by adenylosuccinate lyase: purB.
dZMP => dZDP. dZMP + ATP <=> dZDP + ADP (R12852, EC 2.7.4.8). Catalysed by guanylate kinase: gmk.
dZDP => dZTP. dZDP + ATP <=> dZTP + ADP (R12853, EC 2.7.4.6). Catalysed by nucleoside-diphosphate kinase: ndk.
GTP => GMP. GTP + H2O <=> GMP + Diphosphate (R00426, EC 3.6.1.9). Catalysed by nucleoside triphosphate diphosphatase: mazG.
GTP => 3',5'-Cyclic GMP. GTP <=> 3',5'-Cyclic GMP + Diphosphate (R00434, EC 4.6.1.1). Catalysed by adenylate cyclase, class 2: cyaB.
GTP => P1,P4-Bis(5'-guanosyl) tetraphosphate. P1,P4-Bis(5'-guanosyl) tetraphosphate + H2O <=> GTP + GMP (R01232, EC 3.6.1.17). Catalysed by bis(5'-nucleosidyl)-tetraphosphatase: ACGY09_05245.
IDP <=> ITP. ATP + IDP <=> ADP + ITP (R00722, EC 2.7.4.6). Catalysed by nucleoside-diphosphate kinase: ndk.
ITP => IMP. ITP + H2O <=> IMP + Diphosphate (R00720, EC 3.6.1.66). Catalysed by XTP/dITP diphosphohydrolase: rdgB; nucleoside triphosphate diphosphatase: mazG.
alpha-D-Ribose 1-phosphate <=> D-Ribose 5-phosphate (R01057, EC 5.4.2.2). Catalysed by phosphoglucomutase: pgm (ACGY09_05390).
P1,P4-Bis(5'-xanthosyl) tetraphosphate => XTP. P1,P4-Bis(5'-xanthosyl) tetraphosphate + H2O <=> XTP + Xanthosine 5'-phosphate (R02805, EC 3.6.1.17). Catalysed by bis(5'-nucleosidyl)-tetraphosphatase: ACGY09_05245.
XTP => Xanthosine 5'-phosphate. XTP + H2O <=> Xanthosine 5'-phosphate + Diphosphate (R02720, EC 3.6.1.66). Catalysed by XTP/dITP diphosphohydrolase: rdgB.
dIDP <=> dITP. ATP + dIDP <=> ADP + dITP (R03530, EC 2.7.4.6). Catalysed by nucleoside-diphosphate kinase: ndk.
dITP => 2'-Deoxyinosine 5'-phosphate. dITP + H2O <=> 2'-Deoxyinosine 5'-phosphate + Diphosphate (R03531, EC 3.6.1.66). Catalysed by XTP/dITP diphosphohydrolase: rdgB.
3'-AMP => Adenosine. 3'-AMP + H2O <=> Adenosine + Orthophosphate (R01562, EC 3.1.3.6). Catalysed by 5'/3'-nucleotidase: surE.
Guanosine 3'-phosphate => Guanosine. Guanosine 3'-phosphate + H2O <=> Guanosine + Orthophosphate (R02148, EC 3.1.3.6). Catalysed by 5'/3'-nucleotidase: surE.
Adenylyl sulfate => 3'-Phosphoadenylyl sulfate. ATP + Adenylyl sulfate <=> ADP + 3'-Phosphoadenylyl sulfate (R00509, EC 2.7.1.25). Catalysed by adenylylsulfate kinase: cysC (ACGY09_07380).

[Modules complete in this genome]
De novo purine biosynthesis, PRPP + glutamine => IMP (M00048)
Adenine ribonucleotide biosynthesis, IMP => ADP,ATP (M00049)
